Organism: Durio zibethinus
Source: MapMan bin assignment (PLAZA 5.0)

COG complex (11):
Duzib093G1998, Duzib138G1537, Duzib140G0001, Duzib150G1359, Duzib151G0987, Duzib187G0285, Duzib187G1306, Duzib205G1840, Duzib205G1908, Duzib212G0967, Duzib235G0384

DSL1 complex (6):
Duzib068G0008, Duzib084G0529, Duzib138G1622, Duzib147G0397, Duzib205G0399, Duzib211G0196

MapMan bin: Vesicle trafficking > Golgi-ER retrograde trafficking > vesicle tethering
Identifier: 22.2.3
Parent bin: Vesicle trafficking > Golgi-ER retrograde trafficking
Child terms with annotated genes: Vesicle trafficking > Golgi-ER retrograde trafficking > vesicle tethering > COG tethering complex (11); Vesicle trafficking > Golgi-ER retrograde trafficking > vesicle tethering > DSL1 tethering complex (6)
